# IgSF CAM signaling - Prionailurus bengalensis (leopard cat)
KEGG pathway pbg04517
Organism: Prionailurus bengalensis (leopard cat) (Eukaryotes > Animals > Mammals > Carnivora)
Derived from the reference map by orthology, which does not show that the pathway is active here.

[Interactions and regulation (reference wiring, genes placed by orthology)]
* NRCAM binds NRCAM.
* NRCAM activates the complex of NRP2 + PLXNA2 group (PLXNA2, PLXNA3, PLXNA1, PLXNA4), ANK2/ANK3, EZR and KCNQ2/KCNQ3.
* ANK2/ANK3 binds SPTBN5 group (SPTBN5, SPTBN4, SPTBN1, SPTAN1, SPTBN2).
* EZR binds ACTB/ACTG1.
* F11R binds F11R.
* F11R activates AFDN, RAPGEF6/RAPGEF2, the complex of PARD3 + PARD6B/PARD6G/PARD6A + PRKCI and TJP1/TJP2.
* RAPGEF6/RAPGEF2 activates RAP1A/RAP1B.
* AFDN activates RAP1A/RAP1B.
* NFASC binds NRCAM.
* CNTN1/CNTN2 binds NRCAM.
* GLDN binds NRCAM.
* NTN1 binds DCC.
* DCC activates PTK2, NCK1, PAK1 and PLCG1/PLCG2.
* PTK2 activates FYN/SRC.
* FYN/SRC activates RHOA.
* PLCG1/PLCG2 activates D-myo-Inositol 1,4,5-trisphosphate.
* PAK1 activates CDC42/122480120 [CDC42] and RAC1/122474541 [RAC1].
* NCK1 activates CDC42/122480120 [CDC42] and RAC1/122474541 [RAC1].
* NTN1 binds the complex of UNC5D group (UNC5D, UNC5C, UNC5A, UNC5B) + DCC.
* The complex of UNC5D group + DCC activates PTPN11/122479767 [PTPN11].
* SRC activates the complex of UNC5D group + DCC by phosphorylation.
* PTK2 activates the complex of UNC5D group + DCC by phosphorylation.
* ITGA5/ITGB3 binds F11R.
* ITGAL/ITGB2 binds F11R.
* JAM2/JAM3 binds JAM2.
* JAM2 activates the complex of PARD3 + PARD6B/PARD6G/PARD6A + PRKCI and TJP1/TJP2.
* ITGA4/ITGB1 binds JAM2.
* JAM2/JAM3 binds JAM3.
* JAM3 activates the complex of PARD3 + PARD6B/PARD6G/PARD6A + PRKCI and TJP1/TJP2.
* CXADR binds JAM3.
* ITGAM/ITGB2 binds JAM3.
* L1CAM binds L1CAM.
* L1CAM activates KDR, FGFR1, the complex of NRP1 + PLXNA2 group, ANK2/ANK3, EZR and MAP2.
* MAP2 binds TUBB1 group (TUBB1, TUBB6, TUBB4B, TUBB4A, TUBB2B, TUBB, 122481804 [TUBA], 122489290 [TUBB], 122494330 [TUBB]).
* CNTN1/CNTN2 binds L1CAM.
* GLDN binds NFASC.
* NFASC activates ANK2/ANK3, EZR and SCN8A.
* SLIT1/SLIT2 binds ROBO1/ROBO2.
* ROBO1/ROBO2 activates SRGAP1/SRGAP2/SRGAP3 and ABL1.
* ROBO1/ROBO2 inhibits AKT1/AKT3/AKT2.
* ABL1 inhibits CTNNB1 by phosphorylation.
* CTNNB1 binds CDH2.
* SRGAP1/SRGAP2/SRGAP3 inhibits CDC42/122480120 [CDC42] and RHOA.
* AKT1/AKT3/AKT2 inhibits GSK3B by phosphorylation.
* GSK3B inhibits CTNNB1 by phosphorylation.
* ROBO3 activates ROBO1/ROBO2.
* ITGB2/122471410 [ITGAX] binds JAM3.
* ITGA5/ITGB3 binds JAM3.
* IGSF5 binds IGSF5.
* IGSF5 activates MAGI1.
* JAML/JAM3 binds CXADR.
* CXADR activates TJP1, MPDZ, MAGI1 and RAPGEF6.
* MAGI1 activates RAP1A/RAP1B.
* RAPGEF6 activates RAP1A/RAP1B.
* CXADR binds CXADR.
* NRCAM binds NFASC.
* The complex of CNTNAP1 + CNTN1 binds NFASC.
* SLIT2 binds ROBO2.
* ROBO2 inhibits NCK1.
* ROBO2 activates SRGAP1/SRGAP2/SRGAP3.
* SRGAP1/SRGAP2/SRGAP3 inhibits the complex of MYH11 group (MYH11, MYH9, MYH10, MYH14) + MYL9/MYL6/MYL6B.
* NCK1 activates the complex of WASL + PAK4 group (PAK4, PAK6, PAK1, PAK2, PAK3, PAK5).
* The complex of WASL + PAK4 group activates ACTB/ACTG1.
* NPHS1 activates NCK1.
* ESAM binds ESAM.
* ESAM activates MAGI1.
* CLMP binds CLMP.
* CLMP activates TJP1.
* JAML binds JAML.
* CXADR binds JAML.
* CNTN1 binds CNTN1.
* CNTN1 activates EPB41L3/EPB41L2/EPB41L1 and FYN.
* EPB41L3/EPB41L2/EPB41L1 binds SPTAN1/SPTBN2.
* NFASC binds CNTN1.
* L1CAM binds CNTN1.
* NRCAM binds CNTN1.
* PTPRZ1 binds CNTN1.
* CNTN2 binds CNTN2.
* CNTN2 activates EPB41L3/EPB41L2/EPB41L1, KCNA1 group (KCNA1, KCNA2, KCNA4, KCNA6) and LYN.
* CNTNAP1 activates CNTN1.
* SLIT2 binds the complex of ROBO1 + ROBO4.
* The complex of ROBO1 + ROBO4 activates UNC5D group, CDC42/122480120 [CDC42], PXN and GIT1.
* UNC5D group inhibits KDR.
* GIT1 inhibits ARF6.
* ARF6 activates RAC1/122474541 [RAC1].
* PXN inhibits ARF6.
* CDC42/122480120 [CDC42] activates BAIAP2.
* BAIAP2 indirectly activates ACTB/ACTG1.
* SLIT3 binds the complex of ROBO1 + ROBO4.
* ITGA4/ITGB1 binds JAML.
* PTPRD/PTPRF/PTPRS binds PTPRD/PTPRF/PTPRS.
* PTPRD/PTPRF/PTPRS activates PPFIA2 group (PPFIA2, PPFIA4, PPFIA1, PPFIA3), the complex of CASKIN1/CASKIN2 + CASK and TRIO.
* PPFIA2 group activates ERC1, RIMS1, GIT1 and GRIP1/GRIP2.
* TRIO activates RHOA and RAC1/122474541 [RAC1].
* LRFN5/LRFN4 binds PTPRD/PTPRF/PTPRS.
* LRRC4B binds PTPRD/PTPRF/PTPRS.
* LRRC4C binds PTPRF.
* NCAM1/NCAM2 binds CNTN2.
* L1CAM binds CNTN2.
* NRCAM binds CNTN2.
* APP binds CNTN2.
* PTPRZ1 binds CNTN2.
* CNTNAP2 activates CNTN2.
* NPHS1 binds NPHS1 and KIRREL1/KIRREL3/KIRREL2.
* KIRREL1/KIRREL3/KIRREL2 activates CD2AP, TJP1, NCK1/NCK2, the complex of PARD3 + PARD6B/PARD6G/PARD6A + PRKCI and CASK.
* NCK1/NCK2 indirectly activates WASL.
* WASL indirectly activates ARPC5L group (ARPC5L, ARPC5, ARPC4, ARPC3, ARPC1A, ARPC1B, ACTR3, ACTR3B, ACTR2, ARPC2, 122497547 [ARPC1A_B]).
* ARPC5L group activates ACTB/ACTG1.
* TJP1 indirectly activates MAGI1/MAGI2.
* MAGI1/MAGI2 activates ACTB/ACTG1.
* CD2AP indirectly activates NPHS2.
* NPHS2 activates TRPC6 and ACTB/ACTG1.
* NPHS1 activates CD2AP, TJP1, NCK1/NCK2 and the complex of PARD3 + PARD6B/PARD6G/PARD6A + PRKCI.
* KIRREL1/KIRREL3/KIRREL2 binds NPHS1 and KIRREL1/KIRREL3/KIRREL2.
* NTRK3 binds PTPRS.
* PTPRS activates CTNNB1 by dephosphorylation.
* CTNNB1 binds CDH1.
* SLITRK1 group (SLITRK1, SLITRK5, SLITRK6, SLITRK2) binds PTPRS.
* IL1RAPL1/IL1RAPL2 binds PTPRD.
* PTPRD activates MTSS2/MTSS1.
* IL1RAP binds PTPRD.
* NLGN4X group (NLGN4X, NLGN3, NLGN2, NLGN1) binds PTPRD.
* MPZ binds MPZ.
* MPZ activates 122495534 [PMP2], PMP22 and MBP.
* FGA/FGB/FGG binds ICAM1.
* ICAM1 indirectly activates PRKCA/PRKCB/PRKCG via Calcium cation.
* ICAM1 indirectly activates RHOA/RAC1/122474541 [RAC1].
* ICAM1 activates MSN/RDX/EZR and ACTN1/ACTN4.
* RHOA/RAC1/122474541 [RAC1] indirectly activates PTK2, BCAR1, PXN and MYLK4 group (MYLK4, MYLK, MYLK3, MYLK2).
* RHOA/RAC1/122474541 [RAC1] activates MSN/RDX/EZR and ACTN1/ACTN4.
* ACTN1/ACTN4 binds ACTB/ACTG1.
* MSN/RDX/EZR binds ACTB/ACTG1.
* PRKCA/PRKCB/PRKCG indirectly activates MAPK12 group (MAPK12, MAPK11, MAPK14, MAPK13), MAPK10/MAPK9/MAPK8 and MAPK1/MAPK3.
* ITGAM/ITGB2 binds ICAM1 and ICAM2.
* ICAM2 activates MSN/RDX/EZR and ACTN1/ACTN4.
* ITGAL/ITGB2 binds ICAM1, ICAM2 and ICAM3.
* ICAM3 activates MSN/RDX/EZR and ACTN1/ACTN4.
* SLITRK1/SLITRK3/SLITRK2 binds PTPRD.
* NECTIN3/NECTIN1/NECTIN4 binds NECTIN1.
* NECTIN1 activates AFDN.
* AFDN activates LMO7, SSX2IP, ACTN1/ACTN4, SORBS1, VCL and CDC42/122480120 [CDC42].
* SSX2IP activates ACTB/ACTG1.
* LMO7 activates ACTB/ACTG1.
* ACTN1/ACTN4 activates ACTB/ACTG1.
* CDC42/122480120 [CDC42] indirectly activates IQGAP1.
* RAP1A/RAP1B indirectly activates IQGAP1.
* SORBS1 activates ACTB/ACTG1.
* VCL activates ACTB/ACTG1.
* CD96 binds NECTIN1.
* NECTIN3/NECTIN2 binds NECTIN2.
* NECTIN2 activates AFDN.
* TIGIT binds NECTIN2.
* GD1b/D-Galactosyl-N-acetyl-D-galactosaminyl-(N-acetylneuraminyl)-D-galactosyl-D-glucosylceramide/N-Acetylneuraminyl-D-galactosyl-N-acetyl-D-galactosaminyl-(N-acetylneuraminyl)-D-galactosyl-D-glucosylceramide binds MAG.
* MAG activates TUBB1 group and DYNLL1/DYNLL2.
* CD209 binds ICAM2 and ICAM3.
* SLAMF1 binds SLAMF1.
* SLAMF1 activates SH2D1A, SH2D1B, PTPN6/PTPN11/122479767 [PTPN11], INPP5D and CSK.
* SH2D1A activates FYN/LCK.
* FYN/LCK activates PRKCQ and INPP5D by phosphorylation.
* INPP5D indirectly activates DOK1/DOK2.
* DOK1/DOK2 indirectly activates RASA1.
* SH2D1B activates FYN.
* FYN activates PLCG1/PLCG2 by phosphorylation.
* PLCG1/PLCG2 indirectly activates Calcium cation.
* PLCG1/PLCG2 indirectly activates MAPK1/MAPK3.
* CD244 binds CD48.
* CD48 activates SH2D1A, SH2D1B, PTPN6/PTPN11/122479767 [PTPN11], INPP5D and CSK.
* CD226 binds NECTIN2.
* NECTIN3 group (NECTIN3, PVR, NECTIN1, NECTIN2, NECTIN4) binds NECTIN3.
* NECTIN3 activates AFDN.
* TIGIT binds NECTIN3.
* NECTIN1/NECTIN4 binds NECTIN4.
* NECTIN4 activates AFDN.
* CADM4 group (CADM4, CADM1, CADM2, CADM3, NECTIN1) binds CADM3.
* CADM3 activates CASK, MPP3/PALS2 and EPB41L3/EPB41L2/EPB41L1.
* MPP3/PALS2 indirectly activates ACTB/ACTG1.
* CASK indirectly activates ACTB/ACTG1.
* EPB41L3/EPB41L2/EPB41L1 indirectly activates ACTB/ACTG1.
* CADM1 group (CADM1, CADM2, NECTIN3, CADM3) binds CADM1.
* CADM1 activates CASK, MPP3/PALS2 and EPB41L3/EPB41L2/EPB41L1.
* CD2 binds CD48.
* LY9 binds LY9.
* LY9 activates SH2D1A, SH2D1B, PTPN6/PTPN11/122479767 [PTPN11], INPP5D and CSK.
* CD48 binds CD244.
* CD244 activates SH2D1A, SH2D1B, PTPN6/PTPN11/122479767 [PTPN11], INPP5D and CSK.
* CD84 binds CD84.
* CD84 activates SH2D1A, SH2D1B, PTPN6/PTPN11/122479767 [PTPN11], INPP5D and CSK.
* SLAMF6 binds SLAMF6.
* SLAMF6 activates SH2D1A, SH2D1B, PTPN6/PTPN11/122479767 [PTPN11], INPP5D and CSK.
* SLAMF7 binds SLAMF7.
* SLAMF7 activates SH2D1A, SH2D1B, PTPN6/PTPN11/122479767 [PTPN11], INPP5D and CSK.
* CRTAM binds CADM1.
* PVR/NECTIN2 binds CD226.
* CD226 activates the complex of ITGAL/ITGB2 + FYN and GRB2.
* GRB2 activates LCP2.
* GRB2 indirectly activates PIK3R3 group (PIK3R3, PIK3R2, PIK3R1, PIK3CD, PIK3CA, PIK3CB).
* PIK3R3 group indirectly activates AKT1/AKT3/AKT2.
* AKT1/AKT3/AKT2 inhibits FOXO1 by phosphorylation.
* LCP2 indirectly activates VAV2/VAV3/VAV1.
* VAV2/VAV3/VAV1 indirectly activates PLCG1/PLCG2.
* CD80 binds CD28.
* CD28 activates PIK3R3 group and GRB2.
* PIK3R3 group indirectly activates PDPK1.
* PDPK1 indirectly activates AKT1/AKT3/AKT2.
* CD86 binds CD28.
* NECTIN3/PVR/NECTIN2 binds TIGIT.
* TIGIT activates GRB2.
* GRB2 activates INPP5D.
* INPP5D indirectly inhibits MAP2K1/MAP2K2, PIK3R3 group and TRAF6.
* PVR/NECTIN1 binds CD96.
* CD96 activates GRB2.

[Genes]
* MYLK4 (122490426): myosin light chain kinase family member 4 [K00907; EC 2.7.11.18]
* MYLK (122491527): myosin light chain kinase, smooth muscle isoform X1 [K00907; EC 2.7.11.18]
* MYLK3 (122495091): LOW QUALITY PROTEIN: myosin light chain kinase 3 [K00907; EC 2.7.11.18]
* MYLK2 (122496404): myosin light chain kinase 2, skeletal/cardiac muscle [K00907; EC 2.7.11.18]
* PIK3CD (122482064): phosphatidylinositol 4,5-bisphosphate 3-kinase catalytic subunit delta isoform isoform X1 [K00922; EC 2.7.1.153]
* PIK3CA (122491710): phosphatidylinositol 4,5-bisphosphate 3-kinase catalytic subunit alpha isoform [K00922; EC 2.7.1.153]
* PIK3CB (122491934): LOW QUALITY PROTEIN: phosphatidylinositol 4,5-bisphosphate 3-kinase catalytic subunit beta isoform [K00922; EC 2.7.1.153]
* PLCG1 (122496268): 1-phosphatidylinositol 4,5-bisphosphate phosphodiesterase gamma-1 isoform X1 [K01116; EC 3.1.4.11]
* CTNNB1 (122492117): catenin beta-1 [K02105]
* PIK3R3 (122480440): phosphatidylinositol 3-kinase regulatory subunit gamma [K02649]
* PIK3R2 (122487093): phosphatidylinositol 3-kinase regulatory subunit beta [K02649]
* PIK3R1 (122489641): phosphatidylinositol 3-kinase regulatory subunit alpha isoform X1 [K02649]
* PRKCA (122485801): protein kinase C alpha type isoform X1 [K02677; EC 2.7.11.13]
* GSK3B (122491479): glycogen synthase kinase-3 beta isoform X1 [K03083; EC 2.7.11.26]
* INPP5D (122481926): phosphatidylinositol 3,4,5-trisphosphate 5-phosphatase 1 [K03084; EC 3.1.3.86]
* TRAF6 (122483712): TNF receptor-associated factor 6 [K03175; EC 2.3.2.27]
* FGA (122475239): fibrinogen alpha chain [K03903]
* FGB (122475245): fibrinogen beta chain [K03904]
* FGG (122475236): fibrinogen gamma chain [K03905]
* PARD3 (122473270): partitioning defective 3 homolog isoform X1 [K04237]
* RASA1 (122490769): LOW QUALITY PROTEIN: ras GTPase-activating protein 1 [K04352]
* RAP1A (122480933): ras-related protein Rap-1A isoform X1 [K04353]
* FGFR1 (122473425): fibroblast growth factor receptor 1 isoform X1 [K04362; EC 2.7.10.1]
* GRB2 (122485897): growth factor receptor-bound protein 2 [K04364]
* MAP2K1 (122468485): dual specificity mitogen-activated protein kinase kinase 1 isoform X1 [K04368; EC 2.7.12.2]
* MAP2K2 (122486708): dual specificity mitogen-activated protein kinase kinase 2 isoform X1 [K04369; EC 2.7.12.2]
* MAPK1 (122470517): mitogen-activated protein kinase 1 [K04371; EC 2.7.11.24]
* MAPK3 (122471493): mitogen-activated protein kinase 3 isoform X1 [K04371; EC 2.7.11.24]
* RAC1 (122471262): ras-related C3 botulinum toxin substrate 1 isoform X1 [K04392]
* 122474541: LOW QUALITY PROTEIN: ras-related C3 botulinum toxin substrate 1-like [K04392]
* CDC42 (122480065): cell division control protein 42 homolog isoform X1 [K04393]
* 122480120: LOW QUALITY PROTEIN: cell division control protein 42 homolog [K04393]
* PAK1 (122483301): serine/threonine-protein kinase PAK 1 [K04409; EC 2.7.11.1]
* PAK2 (122491570): serine/threonine-protein kinase PAK 2 [K04410; EC 2.7.11.1]
* MAPK10 (122478691): mitogen-activated protein kinase 10 isoform X1 [K04440; EC 2.7.11.24]
* MAPK9 (122485896): mitogen-activated protein kinase 9 isoform X1 [K04440; EC 2.7.11.24]
* MAPK8 (122492960): mitogen-activated protein kinase 8 isoform X1 [K04440; EC 2.7.11.24]
* MAPK12 (122472987): mitogen-activated protein kinase 12 [K04441; EC 2.7.11.24]
* MAPK11 (122472989): mitogen-activated protein kinase 11 isoform X1 [K04441; EC 2.7.11.24]
* MAPK14 (122490348): mitogen-activated protein kinase 14 isoform X1 [K04441; EC 2.7.11.24]
* MAPK13 (122490350): mitogen-activated protein kinase 13 isoform X1 [K04441; EC 2.7.11.24]
* AKT1 (122469592): RAC-alpha serine/threonine-protein kinase isoform X1 [K04456; EC 2.7.11.1]
* AKT3 (122476061): RAC-gamma serine/threonine-protein kinase isoform X1 [K04456; EC 2.7.11.1]
* AKT2 (122494042): RAC-beta serine/threonine-protein kinase isoform X1 [K04456; EC 2.7.11.1]
* RHOA (122488710): transforming protein RhoA [K04513]
* APP (122491270): amyloid-beta precursor protein isoform X1 [K04520]
* IL1RAP (122491608): interleukin-1 receptor accessory protein isoform X1 [K04723]
* SCN8A (122473407): voltage-gated sodium channel type VIII alpha [K04840]
* KCNA1 (122472167): potassium voltage-gated channel Shaker-related subfamily A member 1 [K04874]
* KCNA2 (122480914): potassium voltage-gated channel Shaker-related subfamily A member 2 [K04875]
* KCNA4 (122483653): potassium voltage-gated channel Shaker-related subfamily A member 4 [K04877]
* KCNA6 (122473902): potassium voltage-gated channel subfamily A member 6 [K04879]
* KCNQ2 (122467164): potassium voltage-gated channel KQT-like subfamily member 2 [K04927]
* KCNQ3 (122495825): potassium voltage-gated channel KQT-like subfamily member 3 [K04928]
* TRPC6 (122482877): transient receptor potential cation channel subfamily C member 6 [K04969]
* KDR (122478869): vascular endothelial growth factor receptor 2 [K05098; EC 2.7.10.1]
* NTRK3 (122468252): NT-3 growth factor receptor isoform X1 [K05101; EC 2.7.10.1]
* IL1RAPL1 (122477034): interleukin-1 receptor accessory protein-like 1 [K05170]
* IL1RAPL2 (122477118): X-linked interleukin-1 receptor accessory protein-like 2 [K05170]
* CD80 (122491473): T-lymphocyte activation antigen CD80 [K05412]
* CD86 (122491502): T-lymphocyte activation antigen CD86 isoform X1 [K05413]
* BAIAP2 (122485923): brain-specific angiogenesis inhibitor 1-associated protein 2 isoform X1 [K05627]
* MAGI2 (122487806): atrophin-1 interacting protein 1 [K05629]
* MAGI1 (122487405): membrane-associated guanylate kinase, WW and PDZ domain-containing protein 1 isoform X1 [K05631]
* CDH1 (122495148): cadherin-1 [K05689]
* ACTB (122471245): actin beta/gamma 1 [K05692]
* ACTG1 (122485935): actin beta/gamma 1 [K05692]
* PTPRF (122480384): receptor-type tyrosine-protein phosphatase F isoform X1 [K05695; EC 3.1.3.48]
* PTPN6 (122472392): tyrosine-protein phosphatase non-receptor type 6 isoform X1 [K05697; EC 3.1.3.48]
* ACTN1 (122467778): alpha-actinin-1 isoform X1 [K05699]
* ACTN4 (122494093): alpha-actinin-4 isoform X1 [K05699]
* VCL (122493471): vinculin [K05700]
* TJP1 (122468317): tight junction protein 1 [K05701]
* AFDN (122490187): afadin [K05702]
* FYN (122489876): tyrosine-protein kinase Fyn isoform X1 [K05703; EC 2.7.10.2]
* SRC (122496297): proto-oncogene tyrosine-protein kinase Src isoform X1 [K05704; EC 2.7.10.2]
* ITGAL (122471448): integrin alpha-L isoform X1 [K05718]
* ITGB1 (122473976): integrin beta-1 isoform X1 [K05719]
* PTK2 (122495851): focal adhesion kinase 1 isoform X1 [K05725; EC 2.7.10.2]
* BCAR1 (122494471): breast cancer anti-estrogen resistance 1 [K05726]
* CSK (122468424): tyrosine-protein kinase CSK [K05728; EC 2.7.10.4]
* VAV2 (122475194): guanine nucleotide exchange factor VAV [K05730]
* VAV3 (122480861): guanine nucleotide exchange factor VAV [K05730]
* VAV1 (122486803): guanine nucleotide exchange factor VAV [K05730]
* PAK3 (122477541): LOW QUALITY PROTEIN: serine/threonine-protein kinase PAK 3 [K05733; EC 2.7.11.1]
* PAK4 (122494071): serine/threonine-protein kinase PAK 4 isoform X1 [K05734; EC 2.7.11.1]
* PAK6 (122468785): serine/threonine-protein kinase PAK 6 [K05735; EC 2.7.11.1]
* PAK5 (122496567): serine/threonine-protein kinase PAK 5 isoform X1 [K05736; EC 2.7.11.1]
* GIT1 (122486086): ARF GTPase-activating protein GIT1 isoform X1 [K05737]
* ARPC5L (122475173): actin-related protein 2/3 complex subunit 5-like protein [K05754]
* ARPC5 (122475877): actin-related protein 2/3 complex subunit 5 [K05754]
* ARPC4 (122487492): actin-related protein 2/3 complex subunit 4 [K05755]
* ARPC3 (122470208): actin-related protein 2/3 complex subunit 3 [K05756]
* ARPC1A (122471285): actin-related protein 2/3 complex subunit 1A [K05757]
* ARPC1B (122471957): actin-related protein 2/3 complex subunit 1B [K05757]
* 122497547: actin-related protein 2/3 complex subunit 1A [K05757]
* ARPC2 (122481759): actin-related protein 2/3 complex subunit 2 [K05758]
* PXN (122470298): paxillin isoform X1 [K05760]
* RDX (122482929): radixin [K05762]
* MSN (122477384): moesin [K05763]
* LYN (122495424): tyrosine-protein kinase Lyn isoform X1 [K05854; EC 2.7.10.2]
* LCK (122480237): tyrosine-protein kinase Lck isoform X1 [K05856; EC 2.7.10.2]
* PLCG2 (122494519): 1-phosphatidylinositol 4,5-bisphosphate phosphodiesterase gamma-2 [K05859; EC 3.1.4.11]
* PRKCI (122491742): protein kinase C iota type [K06069; EC 2.7.11.13]
* NECTIN1 (122483068): nectin-1 isoform X1 [K06081]
* LMO7 (122483541): F-box protein 20 [K06084]
* SSX2IP (122480708): synovial sarcoma, X breakpoint 2 interacting protein [K06085]
* SORBS1 (122493057): sorbin and SH3 domain containing protein 1 [K06086]
* F11R (122476480): junctional adhesion molecule A isoform X1 [K06089]
* PARD6B (122467273): partitioning defective 6 homolog beta [K06093]
* PARD6G (122470899): partitioning defective 6 homolog gamma [K06093]
* PARD6A (122495112): partitioning defective 6 homolog alpha isoform X1 [K06093]
* MPDZ (122474868): multiple PDZ domain protein [K06095]
* TJP2 (122474785): tight junction protein 2 [K06098]
* CASK (122477263): peripheral plasma membrane protein CASK isoform X1 [K06103; EC 2.7.11.1]
* SPTAN1 (122474838): spectrin alpha, non-erythrocytic (fodrin) [K06114]
* SPTBN5 (122468737): spectrin beta, non-erythrocytic 1/4/5 [K06115]
* SPTBN4 (122494034): spectrin beta, non-erythrocytic 1/4/5 [K06115]
* SPTBN1 (122496847): spectrin beta, non-erythrocytic 1/4/5 [K06115]
* PDPK1 (122471796): 3-phosphoinositide-dependent protein kinase 1 isoform X1 [K06276; EC 2.7.11.1]
* CD2 (122481000): T-cell surface antigen CD2 [K06449]
* ITGAM (122471411): integrin alpha-M isoform X1 [K06461]
* 122471410: integrin alpha-X-like isoform X1 [K06462]
* ITGB2 (122491083): integrin beta-2 [K06464]
* CD28 (122481673): T-cell-specific surface glycoprotein CD28 [K06470]
* CD48 (122475782): CD48 antigen isoform X1 [K06479]
* ITGA4 (122481525): integrin alpha-4 [K06483]
* ITGA5 (122473531): integrin alpha-5 [K06484]
* ICAM3 (122486857): LOW QUALITY PROTEIN: intercellular adhesion molecule 3 [K06486]
* ICAM1 (122486853): intercellular adhesion molecule 1 isoform X1 [K06490]
* NCAM1 (122482968): neural cell adhesion molecule 1 isoform X1 [K06491]
* NCAM2 (122491281): neural cell adhesion molecule 2 isoform X1 [K06491]
* ITGB3 (122485742): integrin beta-3 [K06493]
* CD84 (122475759): SLAM family member 5 [K06511]
* CD96 (122491422): T-cell surface protein tactile isoform X1 [K06517]
* ICAM2 (122485774): intercellular adhesion molecule 2 isoform X1 [K06523]
* NECTIN2 (122493907): LOW QUALITY PROTEIN: nectin-2 [K06531]
* SLAMF1 (122475717): signaling lymphocytic activation molecule isoform X1 [K06536]
* PVR (122493917): poliovirus receptor isoform X1 [K06539]
* L1CAM (122477933): neural cell adhesion molecule L1 isoform X1 [K06550]
* CD209 (122488624): CD209 antigen [K06563]
* CD226 (122470854): CD226 antigen [K06567]
* LY9 (122475663): T-lymphocyte surface antigen Ly-9 isoform X1 [K06570]
* CD244 (122475653): natural killer cell receptor 2B4 isoform X1 [K06582]
* NECTIN3 (122491418): nectin-3 isoform X1 [K06592]
* NECTIN4 (122476249): poliovirus receptor-related 4 [K06593]
* ABL1 (122474547): tyrosine-protein kinase ABL1 isoform X1 [K06619; EC 2.7.10.2]
* NRP1 (122473051): neuropilin-1 isoform X1 [K06724]
* SLAMF7 (122475849): SLAM family member 7 [K06733]
* JAM2 (122491276): junctional adhesion molecule B isoform X1 [K06735]
* CDH2 (122470668): cadherin-2 isoform X1 [K06736]
* ROBO1 (122491305): roundabout, axon guidance receptor 1 [K06753]
* ROBO2 (122491303): roundabout, axon guidance receptor 2 [K06754]
* ROBO3 (122483107): roundabout, axon guidance receptor 3 [K06755]
* NRCAM (122487734): neuronal cell adhesion molecule [K06756]
* NFASC (122476105): neurofascin [K06757]
* CNTN1 (122473148): contactin-1 isoform X1 [K06759]
* CNTN2 (122476490): contactin-2 [K06760]
* DCC (122470779): netrin receptor DCC isoform X1 [K06765]
* MPZ (122475769): myelin protein zero [K06770]
* MAG (122494989): myelin associated glycoprotein [K06771]
* PTPRD (122475039): receptor-type tyrosine-protein phosphatase delta isoform X1 [K06777; EC 3.1.3.48]
* PTPRS (122486748): receptor-type tyrosine-protein phosphatase S isoform X1 [K06778; EC 3.1.3.48]
* CADM3 (122476420): cell adhesion molecule 3 [K06780]
* CADM1 (122482990): cell adhesion molecule 1 [K06781]
* CADM2 (122491313): cell adhesion molecule 2 [K06782]
* CADM4 (122493941): cell adhesion molecule 4 [K06783]
* ROBO4 (122483108): roundabout, axon guidance receptor 4 [K06784]
* JAM3 (122483165): junctional adhesion molecule 3 [K06785]
* IGSF5 (122491155): junctional adhesion molecule 4 [K06786]
* ESAM (122483102): endothelial cell adhesion molecule [K06787]
* CXADR (122491286): coxsackievirus and adenovirus receptor [K06788]
* CLMP (122483092): adipocyte-specific adhesion molecule [K06789]
* NRP2 (122481680): neuropilin-2 isoform X1 [K06819]
* PLXNA2 (122476064): plexin A [K06820]
* PLXNA3 (122476755): plexin A [K06820]
* PLXNA1 (122487601): plexin A [K06820]
* PLXNA4 (122488290): plexin A [K06820]
* SLIT1 (122493078): slit homolog 1 protein [K06838]
* SLIT2 (122467232): slit homolog 2 protein isoform X1 [K06839]
* NTN1 (122484947): netrin-1 [K06843]
* SLIT3 (122492693): LOW QUALITY PROTEIN: slit homolog 3 protein [K06850]
* FOXO1 (122481792): forkhead box protein O1 [K07201]
* PTPN11 (122470240): tyrosine-protein phosphatase non-receptor type 11 isoform X1 [K07293; EC 3.1.3.48]
* 122479767: tyrosine-protein phosphatase non-receptor type 11-like [K07293; EC 3.1.3.48]
* LCP2 (122492650): lymphocyte cytosolic protein 2 [K07361]
* NCK1 (122491951): NCK adaptor protein 1 [K07365]
* 122481804: tubulin alpha-1B chain-like [K07374]
* TUBB1 (122467213): tubulin beta [K07375]
* TUBB6 (122470538): tubulin beta [K07375]
* TUBB4B (122475297): tubulin beta [K07375]
* TUBB4A (122486790): tubulin beta [K07375]
* TUBB2B (122489288): tubulin beta [K07375]
* 122489290: tubulin beta [K07375]
* TUBB (122489326): tubulin beta [K07375]
* 122494330: tubulin beta [K07375]
* NLGN4X (122477573): neuroligin-4, X-linked isoform X1 [K07378]
* NLGN3 (122477993): neuroligin-3 isoform X1 [K07378]
* NLGN2 (122484877): neuroligin-2 isoform X1 [K07378]
* NLGN1 (122491722): neuroligin-1 isoform X1 [K07378]
* CNTNAP1 (122485618): contactin-associated protein 1 isoform X1 [K07379]
* CNTNAP2 (122488469): contactin-associated protein-like 2 [K07380]
* UNC5D (122473766): netrin receptor unc-5 [K07521]
* UNC5C (122478420): netrin receptor unc-5 [K07521]
* UNC5A (122491796): netrin receptor unc-5 [K07521]
* UNC5B (122492858): netrin receptor unc-5 [K07521]
* LRRC4C (122483717): netrin-G1 ligand [K07523]
* SRGAP1 (122473938): LOW QUALITY PROTEIN: SLIT-ROBO Rho GTPase-activating protein 1 [K07526]
* SRGAP2 (122476517): SLIT-ROBO Rho GTPase-activating protein 2 isoform X1 [K07526]
* SRGAP3 (122487470): SLIT-ROBO Rho GTPase-activating protein 3 isoform X1 [K07526]
* RAP1B (122474003): ras-related protein Rap-1b [K07836]
* ARF6 (122469063): ADP-ribosylation factor 6 [K07941]
* SH2D1B (122475935): SH2 domain-containing protein 1B [K07989]
* SH2D1A (122477213): SH2 domain-containing protein 1A [K07990]
* EZR (122490136): ezrin [K08007]
* RAPGEF2 (122474939): rap guanine nucleotide exchange factor 2 isoform X1 [K08018]
* RAPGEF6 (122487092): Rap guanine nucleotide exchange factor 6 [K08020]
* PTPRZ1 (122488151): receptor-type tyrosine-protein phosphatase zeta isoform X1 [K08114; EC 3.1.3.48]
* TRIO (122495256): triple functional domain protein isoform X1 [K08810; EC 2.7.11.1]
* ANK2 (122476996): ankyrin-2 [K09255]
* ANK3 (122492782): ankyrin-3 [K09259]
* MYH11 (122471630): myosin heavy chain 9/10/11/14 [K10352]
* MYH9 (122473302): myosin heavy chain 9/10/11/14 [K10352]
* MYH10 (122484939): myosin heavy chain 9/10/11/14 [K10352]
* MYH14 (122493824): myosin heavy chain 9/10/11/14 [K10352]
* DYNLL1 (122470308): dynein light chain 1, cytoplasmic [K10418]
* DYNLL2 (122485331): dynein light chain 2, cytoplasmic [K10418]
* MAP2 (122481713): microtubule-associated protein 2 [K10430]
* MYL6 (122473755): myosin light chain 6 [K12751]
* MYL6B (122473757): myosin light chain 6 [K12751]
* MYL9 (122496318): myosin regulatory light chain 9 [K12755]
* CD2AP (122489601): CD2-associated protein [K13738]
* DOK1 (122497059): docking protein 1 isoform X1 [K14752]
* RIMS1 (122489685): regulating synaptic membrane exocytosis protein 1 isoform X1 [K15291]
* ERC1 (122474043): ELKS/Rab6-interacting/CAST family member 1 isoform X1 [K16072]
* TIGIT (122491464): T-cell immunoreceptor with Ig and ITIM domains [K16350]
* LRFN4 (122484031): leucine-rich repeat and fibronectin type-III domain-containing protein 4 [K16357]
* LRFN5 (122469035): leucine-rich repeat and fibronectin type-III domain-containing protein 5 [K16358]
* LRRC4B (122493813): netrin-G3 ligand [K16360]
* CRTAM (122483088): cytotoxic and regulatory T-cell molecule isoform X1 [K16361]
* GLDN (122468645): gliomedin [K16364]
* IQGAP1 (122467525): Ras GTPase-activating-like protein IQGAP1 [K16848]
* SLAMF6 (122475756): SLAM family member 6 [K16852]
* ACTR2 (122496918): actin-related protein 2 isoform X1 [K17260]
* MBP (122470879): myelin basic protein [K17269]
* PRKCQ (122473791): protein kinase C theta type [K18052; EC 2.7.11.13]
* NPHS2 (122475706): podocin [K18268]
* ACTR3 (122481280): actin-related protein 3 [K18584]
* ACTR3B (122488561): actin-related protein 3B isoform X1 [K18584]
* PMP22 (122484983): peripheral myelin protein 22 [K19289]
* PRKCB (122471545): protein kinase C beta type isoform X1 [K19662; EC 2.7.11.13]
* PRKCG (122494748): protein kinase C gamma type [K19663; EC 2.7.11.13]
* NCK2 (122496665): NCK adaptor protein 2 [K19862]
* MTSS2 (122494444): protein MTSS 2 isoform X1 [K20128]
* MTSS1 (122495792): protein MTSS 1 isoform X1 [K20128]
* DOK2 (122472632): docking protein 2 [K20234]
* GRIP1 (122472952): glutamate receptor-interacting protein 1 isoform X1 [K20251]
* GRIP2 (122487547): glutamate receptor-interacting protein 2 isoform X1 [K20251]
* CASKIN1 (122471817): caskin-1 isoform X1 [K21952]
* CASKIN2 (122485899): caskin-2 isoform X1 [K21952]
* WASL (122488167): neural Wiskott-Aldrich syndrome protein [K23612]
* SPTBN2 (122484029): spectrin beta, non-erythrocytic 2 [K23932]
* EPB41L3 (122470583): band 4.1-like protein 3 isoform X1 [K23961]
* EPB41L2 (122489981): band 4.1-like protein 2 isoform X1 [K23961]
* EPB41L1 (122496326): band 4.1-like protein 1 isoform X1 [K23961]
* MPP3 (122485658): MAGUK p55 subfamily member 3 isoform X1 [K24049]
* NPHS1 (122495066): nephrin [K24496]
* 122495534: myelin P2 protein [K24977]
* SLITRK1 (122483897): SLIT and NTRK-like protein 1 [K25832]
* SLITRK2 (122476917): SLIT and NTRK-like protein 2 [K25833]
* SLITRK3 (122491768): SLIT and NTRK-like protein 3 [K25834]
* SLITRK5 (122483919): SLIT and NTRK-like protein 5 [K25836]
* SLITRK6 (122483907): SLIT and NTRK-like protein 6 [K25837]
* KIRREL1 (122476188): Kirrel/Neph family protein [K25874]
* KIRREL3 (122483133): Kirrel/Neph family protein [K25874]
* KIRREL2 (122494973): Kirrel/Neph family protein [K25874]
* PPFIA2 (122472256): liprin-alpha-2 isoform X1 [K26226]
* PPFIA4 (122476451): liprin-alpha-4 isoform X1 [K26226]
* PPFIA1 (122484096): liprin-alpha-1 isoform X1 [K26226]
* PPFIA3 (122494835): liprin-alpha-3 isoform X1 [K26226]
* JAML (122483021): junctional adhesion molecule-like [K28137]
* PALS2 (122488005): protein PALS2 isoform X1 [K28619]
